A KEGG organism pathway
Organism: Poecilia mexicana (shortfin molly) (Eukaryotes > Animals > Fishes > other Teleostei)
Genes are placed on KEGG's reference pathway by orthology. The organism may not use every step.

[Reaction sequence 1]
Step 1: Choline => Choline phosphate. ATP + Choline <=> ADP + Choline phosphate (R01021, EC 2.7.1.32). Catalysed by choline/ethanolamine kinase: chka (106903661), chkb (106906057).
Step 2: Choline phosphate => CDP-choline. CTP + Choline phosphate <=> Diphosphate + CDP-choline (R01890, EC 2.7.7.15). Catalysed by choline-phosphate cytidylyltransferase: pcyt1ba (106915721), 106921850, pcyt1aa (106934099).
Step 3: CDP-choline => Phosphatidylcholine. CDP-choline + 1,2-Diacyl-sn-glycerol <=> CMP + Phosphatidylcholine (R01321, EC 2.7.8.2). Catalysed by diacylglycerol cholinephosphotransferase: chpt1 (106914465); choline/ethanolamine phosphotransferase: cept1b (106928631).

[Reaction sequence 2]
Step 1: Phosphatidylethanolamine => Phosphatidyl-N-methylethanolamine. S-Adenosyl-L-methionine + Phosphatidylethanolamine <=> S-Adenosyl-L-homocysteine + Phosphatidyl-N-methylethanolamine (R02056, EC 2.1.1.17). Catalysed by phosphatidylethanolamine/phosphatidyl-N-methylethanolamine N-methyltransferase: pemt (106904109), pemt (106932502).
Step 2: Phosphatidyl-N-methylethanolamine => Phosphatidyl-N-dimethylethanolamine. S-Adenosyl-L-methionine + Phosphatidyl-N-methylethanolamine <=> S-Adenosyl-L-homocysteine + Phosphatidyl-N-dimethylethanolamine (R03424, EC 2.1.1.71). Catalysed by phosphatidylethanolamine/phosphatidyl-N-methylethanolamine N-methyltransferase: pemt.
Step 3: Phosphatidyl-N-dimethylethanolamine => Phosphatidylcholine. S-Adenosyl-L-methionine + Phosphatidyl-N-dimethylethanolamine <=> S-Adenosyl-L-homocysteine + Phosphatidylcholine (R01320, EC 2.1.1.71). Catalysed by phosphatidylethanolamine/phosphatidyl-N-methylethanolamine N-methyltransferase: pemt.

[Reaction sequence 3]
Step 1: Ethanolamine => Ethanolamine phosphate. ATP + Ethanolamine <=> ADP + Ethanolamine phosphate (R01468, EC 2.7.1.82). Catalysed by ethanolamine kinase: etnk2 (106910895), etnk1 (106929557), 106929699; choline/ethanolamine kinase: chka, chkb.
Step 2: Ethanolamine phosphate => CDP-ethanolamine. CTP + Ethanolamine phosphate <=> Diphosphate + CDP-ethanolamine (R02038, EC 2.7.7.14). Catalysed by ethanolamine-phosphate cytidylyltransferase: pcyt2 (106917552), 106920093.
Step 3: CDP-ethanolamine => Phosphatidylethanolamine. CDP-ethanolamine + 1,2-Diacyl-sn-glycerol <=> CMP + Phosphatidylethanolamine (R02057, EC 2.7.8.1). Catalysed by ethanolaminephosphotransferase: selenoi (106904975); choline/ethanolamine phosphotransferase: cept1b.

[Reaction sequence 4 (genes listed for only part of it)]
Step 1: Phosphatidate => CDP-diacylglycerol. CTP + Phosphatidate <=> Diphosphate + CDP-diacylglycerol (R01799, EC 2.7.7.41). Catalysed by phosphatidate cytidylyltransferase: cds1 (106922331), cds2 (106927446).
Step 2: CDP-diacylglycerol => Phosphatidylserine. Reaction R01800. No gene is listed for this step.
Step 3: Phosphatidylserine => Phosphatidylethanolamine. Phosphatidylserine <=> Phosphatidylethanolamine + CO2 (R02055, EC 4.1.1.65). Catalysed by phosphatidylserine decarboxylase: pisd (106904860).

[Further reactions]
* Choline => Acetylcholine. Acetyl-CoA + Choline <=> CoA + Acetylcholine (R01023, EC 2.3.1.6). Catalysed by choline O-acetyltransferase: chata (106904705), chatb (106931138).
* Acetylcholine => Choline. Acetylcholine + H2O <=> Choline + Acetate (R01026, EC 3.1.1.7). Catalysed by acetylcholinesterase: ache (106917268).
* Choline phosphate => Choline. Choline phosphate + H2O <=> Choline + Orthophosphate (R06871, EC 3.1.3.75). Catalysed by phosphoethanolamine/phosphocholine phosphatase: 106907681, phospho1 (106925795).
* Phosphatidylcholine => Phosphatidate. Phosphatidylcholine + H2O <=> Phosphatidate + Choline (R01310, EC 3.1.4.4). Catalysed by phospholipase D1/2: pld2 (106904744), pld1b (106907866), pld1a (106911544); phospholipase D3/4: pld4 (106913931), pld3 (106921466), pld7 (106928917).
* Phosphatidate => 1,2-Diacyl-sn-glycerol. Phosphatidate + H2O <=> 1,2-Diacyl-sn-glycerol + Orthophosphate (R02239, EC 3.1.3.4). Catalysed by phospholipid phosphatase: plpp1a (106912303), plpp2b (106918345), 106922041, plpp2a (106922797), 106924717, plpp3 (106926168), ppap2d (106927016), plpp3 (106929348); phosphatidate phosphatase LPIN: 106914400, 106916092, lpin1a (106920345), lpin1b (106920810), lpin2 (106923675); diacylglycerol diphosphate phosphatase / phosphatidate phosphatase: plpp4 (106910090), 106912386, plpp5 (106921738).
* 1,2-Diacyl-sn-glycerol => Phosphatidate. ATP + 1,2-Diacyl-sn-glycerol <=> ADP + Phosphatidate (R02240, EC 2.7.1.107). Catalysed by diacylglycerol kinase (ATP): dgkab (106906106), dgkd (106914299), dgkaa (106917017), dgkh (106917640), dgkg (106919435), dgkzb (106921942), dgkq (106922880), dgki (106926118), dgkb (106926194), 106926941, dgke (106932299).
* Phosphatidylcholine => 1-Acyl-sn-glycero-3-phosphocholine. Phosphatidylcholine + H2O <=> 1-Acyl-sn-glycero-3-phosphocholine + Fatty acid (R01315, EC 3.1.1.4). Catalysed by secretory phospholipase A2: 106906564, pla2g1b (106906565), proca1 (106907495), pla2g12a (106917508), 106921230, 106921618, 106921805, pla2g12b (106931902), pla2g10 (106933562), pla2g3 (106934018); phospholipase B1, membrane-associated: plb1 (106906585), 106911127; cytosolic phospholipase A2: pla2g4ab (106913886), pla2g4c (106917925); calcium-independent phospholipase A2: pla2g6 (106904596); HRAS-like suppressor 3: 106904304, 106906872, 106930250, 106933156.
* 1-Acyl-sn-glycero-3-phosphocholine => Phosphatidylcholine. Acyl-CoA + 1-Acyl-sn-glycero-3-phosphocholine <=> CoA + Phosphatidylcholine (R01318, EC 2.3.1.23). Catalysed by lysophosphatidylcholine acyltransferase / lyso-PAF acetyltransferase: 106907850, lpcat2 (106910963), lpcat1 (106924486); lysophospholipid acyltransferase: lpcat4 (106925210); lysophospholipid acyltransferase 5: lpcat3 (106927919).
* Phosphatidylcholine => 2-Acyl-sn-glycero-3-phosphocholine. Phosphatidylcholine + H2O <=> 2-Acyl-sn-glycero-3-phosphocholine + Fatty acid (R01316, EC 3.1.1.32). Catalysed by HRAS-like suppressor 3: 106904304, 106906872, 106930250, 106933156.
* Phosphatidylcholine => 1-Acyl-sn-glycero-3-phosphocholine. Phosphatidylcholine + Sterol <=> 1-Acyl-sn-glycero-3-phosphocholine + Steryl ester (R02114, EC 2.3.1.43). Catalysed by lecithin-cholesterol acyltransferase: lcat (106926061).
* 1-Acyl-sn-glycero-3-phosphocholine => sn-Glycero-3-phosphocholine. 1-Acyl-sn-glycero-3-phosphocholine + H2O <=> sn-Glycero-3-phosphocholine + Fatty acid (R02746, EC 3.1.1.5). Catalysed by lysophospholipase I: lypla1 (106916082); lysophospholipase III: 106907380, pla2g15 (106907381); phospholipase B1, membrane-associated: plb1, 106911127; lysophospholipid hydrolase: pnpla6 (106916405), pnpla7a (106918316), pnpla7b (106930519).
* sn-Glycero-3-phosphocholine => sn-Glycerol 3-phosphate + Choline. sn-Glycero-3-phosphocholine + H2O <=> Choline + sn-Glycerol 3-phosphate (R01030, EC 3.1.4.2). Catalysed by glycerophosphocholine phosphodiesterase GPCPD1: gpcpd1 (106929200); glycerophosphocholine phosphodiesterase: gdpd5b (106932103).
* sn-Glycerol 3-phosphate <=> Glycerone phosphate. sn-Glycerol 3-phosphate + NAD+ <=> Glycerone phosphate + NADH + H+ (R00842, EC 1.1.1.8). Catalysed by glycerol-3-phosphate dehydrogenase (NAD+): 106914730, 106914878, gpd1 (106929022).
* Glycerone phosphate => Acylglycerone phosphate. Acyl-CoA + Glycerone phosphate <=> CoA + Acylglycerone phosphate (R01013, EC 2.3.1.42). Catalysed by glyceronephosphate O-acyltransferase: gnpat2 (106920811), gnpat (106923290).
* 1-Acyl-sn-glycerol 3-phosphate => Phosphatidate. Phosphatidate + CoA <=> 1-Acyl-sn-glycerol 3-phosphate + Acyl-CoA (R02241, EC 2.3.1.51). Catalysed by lysophosphatidate acyltransferase: agpat2 (106904233); lysocardiolipin and lysophospholipid acyltransferase: lclat1 (106906552); lysophospholipid acyltransferase 1/2: mboat2b (106904062), mboat1 (106922369), mboat2a (106928442); lysophosphatidic acid acyltransferase / lysophosphatidylinositol acyltransferase: agpat3 (106909408), agpat4 (106915517); lysophosphatidiate acyltransferase: agpat5 (106914795).
* sn-Glycerol 3-phosphate <=> Glycerone phosphate. sn-Glycerol 3-phosphate + FAD <=> Glycerone phosphate + FADH2 (R00848, EC 1.1.5.3). Catalysed by glycerol-3-phosphate dehydrogenase: gpd2 (106920534).
* sn-Glycerol 3-phosphate => 1-Acyl-sn-glycerol 3-phosphate. sn-Glycerol 3-phosphate + Acyl-CoA <=> 1-Acyl-sn-glycerol 3-phosphate + CoA (R00851, EC 2.3.1.15). Catalysed by glycerol-3-phosphate O-acyltransferase 1/2: gpam (106911467), gpat2 (106921933); glycerol-3-phosphate O-acyltransferase 3/4: gpat4 (106915753), gpat4 (106925512), agpat9l (106929045), gpat3 (106931873).
* CDP-glycerol => sn-Glycerol 3-phosphate. CDP-glycerol + H2O <=> CMP + sn-Glycerol 3-phosphate (R00855, EC 3.6.1.16). Catalysed by manganese-dependent ADP-ribose/CDP-alcohol diphosphatase: adprm (106924853).
* Phosphatidylcholine => Phosphatidylserine. Phosphatidylcholine + L-Serine <=> Phosphatidylserine + Choline (R07377). Catalysed by phosphatidylserine synthase 1: ptdss1b (106918611), ptdss1a (106922507).
* Phosphatidylserine => 2-Acyl-sn-glycero-3-phosphoserine. Phosphatidylserine + H2O <=> 2-Acyl-sn-glycero-3-phosphoserine + Fatty acid (R04034, EC 3.1.1.111, 3.1.1.32). Catalysed by phosphatidylserine sn-1 acylhydrolase: pla1a (106917520); HRAS-like suppressor 3: 106904304, 106906872, 106930250, 106933156.
* 2-Acyl-sn-glycero-3-phosphocholine => sn-Glycero-3-phosphocholine. 2-Acyl-sn-glycero-3-phosphocholine + H2O <=> sn-Glycero-3-phosphocholine + Fatty acid (R02747, EC 3.1.1.5). Catalysed by lysophospholipase II: lypla2 (106923383); phospholipase B1, membrane-associated: plb1, 106911127; lysophospholipid hydrolase: pnpla6, pnpla7a, pnpla7b.
* Phosphatidylethanolamine => Phosphatidate. Phosphatidylethanolamine + H2O <=> Ethanolamine + Phosphatidate (R02051, EC 3.1.4.4). Catalysed by phospholipase D1/2: pld2, pld1b, pld1a; phospholipase D3/4: pld4, pld3, pld7.
* Phosphatidylethanolamine => Ethanolamine phosphate + 1,2-Diacyl-sn-glycerol. Phosphatidylethanolamine + H2O <=> 1,2-Diacyl-sn-glycerol + Ethanolamine phosphate (R02052, EC 3.1.4.62). Catalysed by sphingomyelin synthase / ceramide phosphoethanolamine synthase / phosphatidylethanolamine phospholipase C: sgms2b (106910479), sgms1 (106929122), sgms2a (106930850); ceramide phosphoethanolamine synthase / phosphatidylethanolamine phospholipase C: 106907752, samd8b (106919552).
* Ethanolamine phosphate => Acetaldehyde. Ethanolamine phosphate + H2O <=> Acetaldehyde + Ammonia + Orthophosphate (R00748, EC 4.2.3.2). Catalysed by ethanolamine-phosphate phospho-lyase: etnppl (106929286).
* Ethanolamine phosphate => N-Methylethanolamine phosphate. S-Adenosyl-L-methionine + Ethanolamine phosphate <=> S-Adenosyl-L-homocysteine + N-Methylethanolamine phosphate (R02037, EC 2.1.1.103). Catalysed by phosphoethanolamine N-methyltransferase: pmt (106930518).
* N-Methylethanolamine phosphate => Phosphodimethylethanolamine. S-Adenosyl-L-methionine + N-Methylethanolamine phosphate <=> S-Adenosyl-L-homocysteine + Phosphodimethylethanolamine (R06868, EC 2.1.1.103). Catalysed by phosphoethanolamine N-methyltransferase: pmt.
* Phosphodimethylethanolamine => Choline phosphate. S-Adenosyl-L-methionine + Phosphodimethylethanolamine <=> S-Adenosyl-L-homocysteine + Choline phosphate (R06869, EC 2.1.1.103). Catalysed by phosphoethanolamine N-methyltransferase: pmt.
* Ethanolamine phosphate => Ethanolamine. Ethanolamine phosphate + H2O <=> Ethanolamine + Orthophosphate (R06870, EC 3.1.3.75). Catalysed by phosphoethanolamine/phosphocholine phosphatase: 106907681, phospho1.
* Phosphatidylethanolamine => 1-Acyl-sn-glycero-3-phosphoethanolamine. Phosphatidylethanolamine + H2O <=> 1-Acyl-sn-glycero-3-phosphoethanolamine + Fatty acid (R02053, EC 3.1.1.4). Catalysed by secretory phospholipase A2: 106906564, pla2g1b, proca1, pla2g12a, 106921230, 106921618, 106921805, pla2g12b, pla2g10, pla2g3; phospholipase B1, membrane-associated: plb1, 106911127; cytosolic phospholipase A2: pla2g4ab, pla2g4c; calcium-independent phospholipase A2: pla2g6; HRAS-like suppressor 3: 106904304, 106906872, 106930250, 106933156.
* 1-Acyl-sn-glycero-3-phosphoethanolamine => sn-Glycero-3-phosphoethanolamine. 1-Acyl-sn-glycero-3-phosphoethanolamine + H2O <=> Fatty acid + sn-Glycero-3-phosphoethanolamine (R03416, EC 3.1.1.5). Catalysed by lysophospholipase I: lypla1; phospholipase B1, membrane-associated: plb1, 106911127; lysophospholipid hydrolase: pnpla6, pnpla7a, pnpla7b.
* sn-Glycero-3-phosphoethanolamine => Ethanolamine + sn-Glycerol 3-phosphate. sn-Glycero-3-phosphoethanolamine + H2O <=> Ethanolamine + sn-Glycerol 3-phosphate (R01470, EC 3.1.4.2). Catalysed by glycerophosphocholine phosphodiesterase GPCPD1: gpcpd1; glycerophosphocholine phosphodiesterase: gdpd5b.
* 1-Acyl-sn-glycero-3-phosphoethanolamine => Phosphatidylethanolamine. Phosphatidylethanolamine + CoA <=> 1-Acyl-sn-glycero-3-phosphoethanolamine + Acyl-CoA (R04480, EC 2.3.1.23). Catalysed by lysophospholipid acyltransferase: lpcat4; lysophospholipid acyltransferase 5: lpcat3; lysophospholipid acyltransferase 1/2: mboat2b, mboat1, mboat2a.
* Phosphatidylethanolamine => 2-Acyl-sn-glycero-3-phosphoethanolamine. Phosphatidylethanolamine + H2O <=> 2-Acyl-sn-glycero-3-phosphoethanolamine + Fatty acid (R02054, EC 3.1.1.32). Catalysed by HRAS-like suppressor 3: 106904304, 106906872, 106930250, 106933156.
* 2-Acyl-sn-glycero-3-phosphoethanolamine => sn-Glycero-3-phosphoethanolamine. 2-Acyl-sn-glycero-3-phosphoethanolamine + H2O <=> Fatty acid + sn-Glycero-3-phosphoethanolamine (R03417, EC 3.1.1.5). Catalysed by lysophospholipase II: lypla2; phospholipase B1, membrane-associated: plb1, 106911127; lysophospholipid hydrolase: pnpla6, pnpla7a, pnpla7b.
* Phosphatidylethanolamine => Phosphatidylserine. Phosphatidylethanolamine + L-Serine <=> Phosphatidylserine + Ethanolamine (R07376, EC 2.7.8.29). Catalysed by phosphatidylserine synthase 2: ptdss2 (106917100).
* CDP-diacylglycerol => Phosphatidylglycerophosphate. CDP-diacylglycerol + sn-Glycerol 3-phosphate <=> CMP + Phosphatidylglycerophosphate (R01801, EC 2.7.8.5). Catalysed by CDP-diacylglycerol---glycerol-3-phosphate 3-phosphatidyltransferase: pgs1 (106927465).
* Monolysocardiolipin => Cardiolipin. Acyl-CoA + Monolysocardiolipin <=> CoA + Cardiolipin (R09037, EC 2.3.1.-). Catalysed by monolysocardiolipin acyltransferase: tafazzin (106925018); lysocardiolipin and lysophospholipid acyltransferase: lclat1.
* CDP-diacylglycerol => 1-Phosphatidyl-D-myo-inositol. CDP-diacylglycerol + myo-Inositol <=> CMP + 1-Phosphatidyl-D-myo-inositol (R01802, EC 2.7.8.11). Catalysed by CDP-diacylglycerol--inositol 3-phosphatidyltransferase: cdipt (106911454).
* 1-Acylglycerophosphoinositol => 1-Phosphatidyl-D-myo-inositol. Acyl-CoA + 1-Acylglycerophosphoinositol <=> CoA + 1-Phosphatidyl-D-myo-inositol (R09034, EC 2.3.1.-). Catalysed by lysocardiolipin and lysophospholipid acyltransferase: lclat1; lysophospholipid acyltransferase 7: mboat7 (106925378); lysophosphatidic acid acyltransferase / lysophosphatidylinositol acyltransferase: agpat3, agpat4.
* 1-Acyl-sn-glycero-3-phosphoserine => Phosphatidylserine. Acyl-CoA + 1-Acyl-sn-glycero-3-phosphoserine <=> CoA + Phosphatidylserine (R09035, EC 2.3.1.-). Catalysed by lysophospholipid acyltransferase: lpcat4; lysophospholipid acyltransferase 5: lpcat3; lysophospholipid acyltransferase 1/2: mboat2b, mboat1, mboat2a.
* 1-Acyl-sn-glycero-3-phosphoglycerol => Phosphatidylglycerol. Acyl-CoA + 1-Acyl-sn-glycero-3-phosphoglycerol <=> CoA + Phosphatidylglycerol (R09036, EC 2.3.1.-). Catalysed by lysophosphatidylcholine acyltransferase / lyso-PAF acetyltransferase: 106907850, lpcat2, lpcat1; lysophospholipid acyltransferase: lpcat4; lysocardiolipin and lysophospholipid acyltransferase: lclat1; lysophosphatidylglycerol acyltransferase 1: lpgat1 (106925002).

This pathway is Glycerophospholipid metabolism - Poecilia mexicana (shortfin molly).
KEGG pathway pmei00564
Class: Metabolism > Lipid metabolism

[Modules complete in this genome]
* Phosphatidylcholine (PC) biosynthesis, choline => PC (M00090)
* Phosphatidylcholine (PC) biosynthesis, PE => PC (M00091)
* Phosphatidylethanolamine (PE) biosynthesis, ethanolamine => PE (M00092)
